Lipids in Bacillus acidicola FJAT 2406
Subsystem of EMBL GEMs Bacillus acidicola FJAT 2406, a genome-scale metabolic model of Bacillus acidicola FJAT 2406. It holds 6 reactions and 7 genes.
The model file names no subsystems; reactions are grouped by the subsystem or pathway that their identifiers have in BiGG, VMH, KEGG or MetaCyc, so a group may be only a fragment of its pathway.

- Acetyl-CoA + Decanoyl CoA ⇌ 3-Oxododecanoyl-CoA + Coenzyme A in the cytosol. Acetyl CoA C acyltransferase  decanoyl CoA (EC 2.3.1.16), encoded by WP_066269779.1.
- Acetyl-CoA + Dodecanoyl CoA n C120CoA ⇌ 3-Oxotetradecanoyl-CoA + Coenzyme A in the cytosol. Acetyl CoA C acyltransferase  dodecanoyl CoA, encoded by WP_066269779.1.
- O2 + 2 2-Methylbutanoyl-CoA → 2 H2O + 2 Trans-2-Methylbut-2-enoyl-CoA in the cytosol. Acyl CoA dehydrogenase  2 methylbutnoyl CoA (EC 1.3.99.2), encoded by WP_066262125.1 or WP_066269046.1 or WP_066269783.1.
- Nicotinamide adenine dinucleotide + Decanoyl CoA ⇌ Trans-Dec-2-enoyl-CoA + H+ + Nicotinamide adenine dinucleotide - reduced in the cytosol. Acyl CoA dehydrogenase  decanoyl CoA (EC 1.1.1, 1.3.99.3), encoded by WP_066267422.1 or WP_066267423.1.
- Nicotinamide adenine dinucleotide + Dodecanoyl CoA n C120CoA ⇌ H+ + Nicotinamide adenine dinucleotide - reduced + Trans Dodec 2 enoyl CoA in the cytosol. Acyl CoA dehydrogenase  dodecanoyl CoA, encoded by WP_066267422.1 or WP_066267423.1.
- Nicotinamide adenine dinucleotide + 3-Hydroxy-2-methylpropanoate → H+ + Nicotinamide adenine dinucleotide - reduced + S Methylmalonate semialdehyde in the cytosol. 3 hydroxyacyl CoA dehydrogenase, encoded by WP_066269777.1.